Path2Models BMID000000141258: Citrate cycle (TCA cycle)
Organism: Ustilago maydis (strain 521 / FGSC 9021)
26 reactions and 28 genes.
The model assigns no subsystems; reactions are grouped by the KEGG pathway of their KEGG reaction, so a group may be only a fragment of its pathway. Arrows are two-way because the pipeline did not curate directions.

reaction | equation | compartment | EC | gene rule | PMID
oxalosuccinate carboxy-lyase (2-oxoglutarate-forming) | H(+) + oxalatosuccinate(3-) <=> CO(2) + 2-oxoglutarate | intracellular | 1.1.1.41, 1.1.1.42, 4.1.1.- | UM06111_1 or UM01328_1 or UM01329_1 | -
R00621 | 2 H(+) + 2-oxoglutarate + Thiamine diphosphate <=> CO(2) + 3-Carboxy-1-hydroxypropyl-ThPP | intracellular | 1.2.4.2 | UM04452_1 | -
R03316 | [Dihydrolipoyllysine-residue succinyltransferase] S-succinyldihydrolipoyllysine + Thiamine diphosphate <=> 3-Carboxy-1-hydroxypropyl-ThPP + Enzyme N6-(lipoyl)lysine | intracellular | 1.2.4.2 | UM04452_1 | -
R03270 | H(+) + [Dihydrolipoyllysine-residue acetyltransferase] S-acetyldihydrolipoyllysine + Thiamine diphosphate <=> 2-Hydroxyethyl-ThPP + Enzyme N6-(lipoyl)lysine | intracellular | 1.2.4.1 | UM03854_1 or UM06105_1 or UM00594_1 or UM02461_1 or UM03994_1 | -
pyruvate:thiamin diphosphate acetaldehydetransferase (decarboxylating) | H(+) + H(+) + pyruvate + Thiamine diphosphate <=> CO(2) + 2-Hydroxyethyl-ThPP | intracellular | 1.2.4.1, 2.2.1.6, 4.1.1.1 | UM03994_1 or UM03854_1 or UM06105_1 or UM03239_1 or UM05021_1 or UM00594_1 or UM02461_1 | -
ATP:oxaloacetate carboxy-lyase (transphosphorylating;phosphoenolpyruvate-forming) | CO(2) + ADP + phosphoenolpyruvate <=> ATP + oxaloacetate | intracellular | 4.1.1.49 | UM05130_1 | -
acetyl-CoA:oxaloacetate C-acetyltransferase [(pro-S)-carboxymethyl-forming, ADP-phosphorylating] | CoA + citrate + ATP <=> acetyl-CoA(4-) + oxaloacetate + ADP + phosphate | intracellular | 2.3.3.8, 4.1.3.6 | UM01005_1 or UM01627_1 | -
acetyl-CoA:enzyme N6-(dihydrolipoyl)lysine S-acetyltransferase | dihydrolipoylprotein + acetyl-CoA(4-) <=> CoA + [Dihydrolipoyllysine-residue acetyltransferase] S-acetyldihydrolipoyllysine | intracellular | 2.3.1.12 | UM00594_1 or UM02461_1 or UM03854_1 or UM03994_1 or UM06105_1 | -
acetyl-CoA:oxaloacetate C-acetyltransferase (thioester-hydrolysing) | H2O + acetyl-CoA(4-) + oxaloacetate <=> H(+) + CoA + citrate | intracellular | 2.3.3.1, 2.3.3.3, 4.1.3.7 | UM01627_1 or UM01005_1 | -
citrate hydro-lyase (cis-aconitate-forming) | H2O + cis-aconitate(3-) <=> citrate | intracellular | 4.2.1.3, 4.2.1.4 | UM02691_1 or UM02899_1 | -
pyruvate:ferredoxin 2-oxidoreductase (CoA-acetylating) | H(+) + CO(2) + reduced ferredoxin + acetyl-CoA(4-) <=> CoA + oxidized ferredoxin + pyruvate | intracellular | 1.2.7.-, 1.2.7.1 | UM00594_1 or UM02461_1 or UM03854_1 or UM06105_1 | -
2-oxoglutarate:ferredoxin oxidoreductase (decarboxylating) | 2 H(+) + CO(2) + 2 reduced ferredoxin + succinyl-CoA(5-) <=> CoA + 2 oxidized ferredoxin + 2-oxoglutarate | intracellular | 1.2.7.3 | UM01517_1 or UM02461_1 or UM04452_1 | -
Isocitrate:NAD+ oxidoreductase (decarboxylating) | NAD(+) + isocitrate(3-) <=> NADH(2-) + CO(2) + 2-oxoglutarate | intracellular | 1.1.1.286, 1.1.1.41 | UM01328_1 or UM01329_1 or UM06111_1 | -
GTP:oxaloacetate carboxy-lyase (adding GTP;phosphoenolpyruvate-forming) | H(+) + oxaloacetate + GTP <=> CO(2) + GDP(2-) + phosphoenolpyruvate | intracellular | 4.1.1.32 | UM05130_1 | -
ITP:oxaloacetate carboxy-lyase (adding ITP; phosphoenolpyruvate-forming) | H(+) + CO(2) + phosphoenolpyruvate + IDP <=> ITP(3-) + oxaloacetate | intracellular | 4.1.1.32, 4.1.1.49 | UM05130_1 | -
Succinate:CoA ligase (IDP-forming) | H(+) + phosphate + IDP + succinyl-CoA(5-) <=> CoA + succinate(2-) + ITP(3-) | intracellular | 6.2.1.4 | UM00368_1 or UM01672_1 | -
Succinate:CoA ligase (ADP-forming) | ADP + phosphate + succinyl-CoA(5-) <=> CoA + succinate(2-) + ATP | intracellular | 6.2.1.4, 6.2.1.5 | UM00368_1 or UM01672_1 | -
Succinate:CoA ligase (GDP-forming) | H(+) + CoA + succinate(2-) + GTP <=> GDP(2-) + phosphate + succinyl-CoA(5-) | intracellular | 6.2.1.4 | UM00368_1 or UM01672_1 | -
succinyl-CoA:enzyme N6-(dihydrolipoyl)lysine S-succinyltransferase | dihydrolipoylprotein + succinyl-CoA(5-) <=> CoA + [Dihydrolipoyllysine-residue succinyltransferase] S-succinyldihydrolipoyllysine | intracellular | 2.3.1.61 | UM01517_1 or UM02461_1 or UM04452_1 | -
Succinate:ubiquinone oxidoreductase | succinate(2-) + Ubiquinone <=> Ubiquinol + fumarate(2-) | intracellular | 1.3.5.1 | UM00844_1 or UM01172_1 or UM03845_1 or UM03999_1 | -
(S)-malate hydro-lyase (fumarate-forming) | H2O + fumarate(2-) <=> (S)-malate | intracellular | 4.2.1.2 | UM00787_1 | -
(S)-malate:NAD+ oxidoreductase | H(+) + NADH(2-) + oxaloacetate <=> NAD(+) + (S)-malate | intracellular | 1.1.1.299, 1.1.1.37, 1.1.1.38 | UM00403_1 or UM04919_1 | -
enzyme N6-(dihydrolipoyl)lysine:NAD+ oxidoreductase | H(+) + NADH(2-) + Enzyme N6-(lipoyl)lysine <=> dihydrolipoylprotein + NAD(+) | intracellular | 1.8.1.4 | UM02461_1 or UM01517_1 or UM04452_1 or UM05673_1 or UM00594_1 or UM03854_1 or UM03994_1 or UM06105_1 | -
Pyruvate:carbon-dioxide ligase (ADP-forming) | pyruvate + ATP + bicarbonate <=> H(+) + oxaloacetate + ADP + phosphate | intracellular | 6.4.1.1 | UM01054_1 | -
Isocitrate:NADP+ oxidoreductase | H(+) + oxalatosuccinate(3-) + NADPH <=> NADP(+) + isocitrate(3-) | intracellular | 1.1.1.42 | UM06111_1 or UM01328_1 or UM01329_1 | -
isocitrate hydro-lyase (cis-aconitate-forming) | H2O + cis-aconitate(3-) <=> isocitrate(3-) | intracellular | 4.2.1.3 | UM02691_1 or UM02899_1 | -